Organism: Arabidopsis thaliana
Source: MapMan bin assignment (MapMan store resource 532)

Genes assigned to this bin (2):
- CLPB4 (casein lytic proteinase B4)
- CLPB3 (casein lytic proteinase B3)

MapMan bin: External stimuli response > temperature > heat response > organellar chaperone (Clp-p/Clp-m)
Identifier: 26.4.2.4
Parent bin: External stimuli response > temperature > heat response
